A KEGG organism pathway
Organism: Streptomyces sirii (Prokaryotes > Bacteria > Actinomycetota > Streptomyces)
The steps and any description are KEGG's general ones. This genome's genes are matched to them by orthology.
Only part of this genome's gene assignments is listed here.

Reaction sequence 1 (genes listed for only part of it)
1. UDP => dUDP. Reaction R02018.
2. dUDP <=> dUTP. ATP + dUDP <=> ADP + dUTP (R02331, EC 2.7.4.6). Catalysed by nucleoside-diphosphate kinase: ndk (WAB15_14985).
3. dUTP => dUMP. dUTP + H2O <=> dUMP + Diphosphate (R02100, EC 3.6.1.23). Catalysed by dUTP diphosphatase: dut (WAB15_30290).
4. dUMP => dTMP. 5,10-Methylenetetrahydrofolate + dUMP + NADPH + H+ <=> Tetrahydrofolate + dTMP + NADP+ (R06613, EC 2.1.1.148). Catalysed by thymidylate synthase (FAD): thyX (WAB15_29665).
5. dTMP => dTDP. ATP + dTMP <=> ADP + dTDP (R02094, EC 2.7.4.9). Catalysed by dTMP kinase: tmk (WAB15_22980).
6. dTDP <=> dTTP. ATP + dTDP <=> ADP + dTTP (R02093, EC 2.7.4.6). Catalysed by nucleoside-diphosphate kinase: ndk.

Reaction sequence 2 (genes listed for only part of it)
1. UMP <=> UDP. ATP + UMP <=> ADP + UDP (R00158, EC 2.7.4.22). Catalysed by uridylate kinase: pyrH (WAB15_29265).
2. UDP <=> UTP. ATP + UDP <=> ADP + UTP (R00156, EC 2.7.4.6). Catalysed by nucleoside-diphosphate kinase: ndk.
3. UTP => CTP. Reaction R00571 or R00573.
4. CTP <=> CDP. ATP + CDP <=> ADP + CTP (R00570, EC 2.7.4.6). Catalysed by nucleoside-diphosphate kinase: ndk.

Further reactions
* 5,6-Dihydrouracil <=> 3-Ureidopropionate. 5,6-Dihydrouracil + H2O <=> 3-Ureidopropionate (R02269, EC 3.5.2.2). Catalysed by dihydropyrimidinase: hydA (WAB15_32655).
* (R)-5,6-Dihydrothymine <=> (R)-3-Ureidoisobutyrate. (R)-5,6-Dihydrothymine + H2O <=> (R)-3-Ureidoisobutyrate (R03055, EC 3.5.2.2). Catalysed by dihydropyrimidinase: hydA.
* L-Glutamine => Carbamoyl phosphate. 2 ATP + L-Glutamine + HCO3- + H2O <=> 2 ADP + Orthophosphate + L-Glutamate + Carbamoyl phosphate (R00575, EC 6.3.5.5). Catalysed by carbamoyl-phosphate synthase large subunit: carB (WAB15_08265); carbamoyl-phosphate synthase small subunit: carA (WAB15_08270).
* Orotate + 5-Phospho-alpha-D-ribose 1-diphosphate <=> Orotidine 5'-phosphate. Orotidine 5'-phosphate + Diphosphate <=> Orotate + 5-Phospho-alpha-D-ribose 1-diphosphate (R01870, EC 2.4.2.10). Catalysed by orotate phosphoribosyltransferase: pyrE (WAB15_19825).
* Orotidine 5'-phosphate => UMP. Orotidine 5'-phosphate <=> UMP + CO2 (R00965, EC 4.1.1.23). Catalysed by orotidine-5'-phosphate decarboxylase: pyrF (WAB15_08255).
* Uracil => UMP. UMP + Diphosphate <=> Uracil + 5-Phospho-alpha-D-ribose 1-diphosphate (R00966, EC 2.4.2.9). Catalysed by uracil phosphoribosyltransferase: upp (WAB15_22210); pyrimidine operon attenuation protein / uracil phosphoribosyltransferase: pyrR (WAB15_08290).
* Uridine => Uracil. Uridine + H2O <=> Uracil + D-Ribose (R01080, EC 3.2.2.3). Catalysed by inosine/uridine nucleosidase: WAB15_35425.
* dUMP => dUDP. ATP + dUMP <=> ADP + dUDP (R02098, EC 2.7.4.9). Catalysed by dTMP kinase: tmk.
* CMP <=> CDP. ATP + CMP <=> ADP + CDP (R00512, EC 2.7.4.25). Catalysed by CMP/dCMP kinase: cmk (WAB15_10070).
* dCDP <=> dCTP. ATP + dCDP <=> ADP + dCTP (R02326, EC 2.7.4.6). Catalysed by nucleoside-diphosphate kinase: ndk.
* dCMP <=> dCDP. ATP + dCMP <=> ADP + dCDP (R01665, EC 2.7.4.25). Catalysed by CMP/dCMP kinase: cmk.
* 2'-Deoxy-5-hydroxymethylcytidine-5'-diphosphate => 2'-Deoxy-5-hydroxymethylcytidine-5'-triphosphate. 2'-Deoxy-5-hydroxymethylcytidine-5'-diphosphate + ATP <=> 2'-Deoxy-5-hydroxymethylcytidine-5'-triphosphate + ADP (R00139, EC 2.7.4.6). Catalysed by nucleoside-diphosphate kinase: ndk.
* Deoxycytidine => Deoxyuridine. Deoxycytidine + H2O <=> Deoxyuridine + Ammonia (R02485, EC 3.5.4.5). Catalysed by cytidine deaminase: WAB15_25855.
* Cytidine => Uridine. Cytidine + H2O <=> Uridine + Ammonia (R01878, EC 3.5.4.5). Catalysed by cytidine deaminase: WAB15_25855.

Name of this pathway: Pyrimidine metabolism - Streptomyces sirii
KEGG pathway ssir00240
Class: Metabolism > Nucleotide metabolism

Modules complete in this genome
* Pyrimidine deoxyribonucleotide biosynthesis, UDP => dTTP (M00938)
